CMP-3-deoxy-D-manno-octulosonate biosynthesis

Organism: Zea mays P39
Source: MaizeGDB_E2P2_P39 E2P2 pathway table (computationally predicted pathway/genome database)

Identifier: PWY-1269
Synonyms: CMP-Kdo biosynthesis I
Pathway class: CMP-3-deoxy-D-manno-octulosonate Biosynthesis
Linked pathways: CMP-3-deoxy-β-D-manno-octulosonate -> Kdo transfer to lipid IVA I
Evidence in the reference record: experimental

Summary (from the reference record of this pathway):
This pathway is almost identical to CMP-KDO biosynthesis II (from D-arabinose 5-phosphate), were it not for the first step (D-arabinose 5-phosphate ← D-ribulose 5-phosphate) which has not been shown to exist in plants yet. The existence of a potential arabinose 5-phosphate isomerase has however been postulated, and a gene sharing sequence homology with the E. coli gene (kdsD) encoding this enzyme has been brought forward [PMID 15070398].

Reactions in order:
1. D-ribulose 5-phosphate => aldehydo-D-arabinose 5-phosphate (EC 5.3.1.13; DARAB5PISOM-RXN)
   enzyme: arabinose-5-phosphate isomerase, encoded by Zm00040ab222080, Zm00040ab247740
2. aldehydo-D-arabinose 5-phosphate <=> D-arabinofuranose 5-phosphate (RXN-16804; spontaneous)
3. D-arabinofuranose 5-phosphate + H2O + phosphoenolpyruvate => 3-deoxy-D-manno-octulosonate 8-phosphate + phosphate (EC 2.5.1.55; KDO-8PSYNTH-RXN)
   enzyme: 3-deoxy-8-phosphooctulonate synthase, encoded by Zm00040ab148240
4. 3-deoxy-D-manno-octulosonate 8-phosphate + H2O => 3-deoxy-α-D-manno-2-octulosonate + phosphate (EC 3.1.3.45; KDO-8PPHOSPHAT-RXN)
   no enzyme is linked to this step in the database
5. 3-deoxy-α-D-manno-2-octulosonate + CTP => CMP-3-deoxy-β-D-manno-octulosonate + diphosphate (EC 2.7.7.38; CPM-KDOSYNTH-RXN)
   enzyme: 3-deoxy-manno-octulosonate cytidylyltransferase, encoded by Zm00040ab365620

Genes (4): Zm00040ab222080, Zm00040ab247740, Zm00040ab148240, Zm00040ab365620
